A KEGG organism pathway
Organism: Acinetobacter nosocomialis (Prokaryotes > Bacteria > other Gammaproteobacteria > Acinetobacter)
Projected from a reference pathway through KEGG orthologs, so not all of it need apply to this organism.

[Reaction sequence 1]
Step 1: Benzoate => (1R,6S)-1,6-Dihydroxycyclohexa-2,4-diene-1-carboxylate. Benzoate + NADH + H+ + Oxygen <=> (1R,6S)-1,6-Dihydroxycyclohexa-2,4-diene-1-carboxylate + NAD+ (R05621, EC 1.14.12.10). Catalysed by benzoate/toluate 1,2-dioxygenase subunit alpha: RR32_12255; benzoate/toluate 1,2-dioxygenase subunit beta: RR32_12260; benzoate/toluate 1,2-dioxygenase reductase component: RR32_12265.
Step 2: (1R,6S)-1,6-Dihydroxycyclohexa-2,4-diene-1-carboxylate => Catechol. (1R,6S)-1,6-Dihydroxycyclohexa-2,4-diene-1-carboxylate + NAD+ <=> Catechol + NADH + CO2 + H+ (R00813, EC 1.3.1.25). Catalysed by dihydroxycyclohexadiene carboxylate dehydrogenase: RR32_12270.
Step 3: New starting compound: Toluate => cis-1,2-Dihydroxy-4-methylcyclohexa-3,5-diene-1-carboxylate. Toluate + Oxygen + NADH + H+ <=> cis-1,2-Dihydroxy-4-methylcyclohexa-3,5-diene-1-carboxylate + NAD+ (R05290, EC 1.14.12.-). Catalysed by benzoate/toluate 1,2-dioxygenase subunit alpha: RR32_12255; benzoate/toluate 1,2-dioxygenase subunit beta: RR32_12260; benzoate/toluate 1,2-dioxygenase reductase component: RR32_12265.
Step 4: cis-1,2-Dihydroxy-4-methylcyclohexa-3,5-diene-1-carboxylate => 4-Methylcatechol. cis-1,2-Dihydroxy-4-methylcyclohexa-3,5-diene-1-carboxylate + NAD+ <=> 4-Methylcatechol + CO2 + NADH + H+ (R05292, EC 1.3.1.67). Catalysed by dihydroxycyclohexadiene carboxylate dehydrogenase: RR32_12270.
Step 5: New starting compound: o-Toluate => 1,2-Dihydroxy-6-methylcyclohexa-3,5-dienecarboxylate. o-Toluate + Oxygen + NADH + H+ <=> 1,2-Dihydroxy-6-methylcyclohexa-3,5-dienecarboxylate + NAD+ (R05428, EC 1.14.12.-). Catalysed by benzoate/toluate 1,2-dioxygenase subunit alpha: RR32_12255; benzoate/toluate 1,2-dioxygenase subunit beta: RR32_12260; benzoate/toluate 1,2-dioxygenase reductase component: RR32_12265.
Step 6: 1,2-Dihydroxy-6-methylcyclohexa-3,5-dienecarboxylate => 2,3-Dihydroxytoluene. 1,2-Dihydroxy-6-methylcyclohexa-3,5-dienecarboxylate + NAD+ <=> 2,3-Dihydroxytoluene + NADH + CO2 + H+ (R05314, EC 1.3.1.68). Catalysed by dihydroxycyclohexadiene carboxylate dehydrogenase: RR32_12270.
Step 7: New starting compound: m-Methylbenzoate => 1,6-Dihydroxy-5-methylcyclohexa-2,4-dienecarboxylate. m-Methylbenzoate + NADH + Oxygen + H+ <=> 1,6-Dihydroxy-5-methylcyclohexa-2,4-dienecarboxylate + NAD+ (R05665, EC 1.14.12.-). Catalysed by benzoate/toluate 1,2-dioxygenase subunit alpha: RR32_12255; benzoate/toluate 1,2-dioxygenase subunit beta: RR32_12260; benzoate/toluate 1,2-dioxygenase reductase component: RR32_12265.
Step 8: 1,6-Dihydroxy-5-methylcyclohexa-2,4-dienecarboxylate => 2,3-Dihydroxytoluene. 1,6-Dihydroxy-5-methylcyclohexa-2,4-dienecarboxylate + NAD+ <=> 2,3-Dihydroxytoluene + CO2 + NADH + H+ (R05309, EC 1.3.1.-). Catalysed by dihydroxycyclohexadiene carboxylate dehydrogenase: RR32_12270.

[Further reactions]
* 2-Hydroxy-5-methyl-cis,cis-muconate <=> 2-Oxo-5-methyl-cis-muconate (R05389, EC 5.3.2.6). Catalysed by 4-oxalocrotonate tautomerase: RR32_07675.
* Toluate => cis-1,2-Dihydroxy-4-methylcyclohexa-3,5-diene-1-carboxylate. Toluate + Oxygen + NADPH + H+ <=> cis-1,2-Dihydroxy-4-methylcyclohexa-3,5-diene-1-carboxylate + NADP+ (R05291, EC 1.14.12.-). Catalysed by benzoate/toluate 1,2-dioxygenase subunit alpha: RR32_12255; benzoate/toluate 1,2-dioxygenase subunit beta: RR32_12260; benzoate/toluate 1,2-dioxygenase reductase component: RR32_12265.
* cis-1,2-Dihydroxy-4-methylcyclohexa-3,5-diene-1-carboxylate => 4-Methylcatechol. cis-1,2-Dihydroxy-4-methylcyclohexa-3,5-diene-1-carboxylate + NADP+ <=> 4-Methylcatechol + CO2 + NADPH + H+ (R05293, EC 1.3.1.67). Catalysed by dihydroxycyclohexadiene carboxylate dehydrogenase: RR32_12270.

The pathway described above: Xylene degradation - Acinetobacter nosocomialis
KEGG pathway ano00622
Class: Metabolism > Xenobiotics biodegradation and metabolism

[Modules complete in this genome]
* Benzoate degradation, benzoate => catechol / methylbenzoate => methylcatechol (M00551)
